A KEGG organism pathway
Organism: Rhizobium johnstonii (Prokaryotes > Bacteria > Alphaproteobacteria > Rhizobium)
Derived from the reference map by orthology, which does not show that the pathway is active here.

## Genes
* mutS (RL0406): putative DNA mismatch repair protein [K03555]
* mutL (RL0910): putative DNA mismatch repair protein [K03572]
* pcrA (RL3276): putative ATP-dependent DNA helicase [K03657; EC 5.6.2.4]
* uvrD (RL0607): putative uvrD ATP-dependent helicase [K03657; EC 5.6.2.4]
* xseA (RL0282): putative exodeoxyribonuclease VII large subunit [K03601; EC 3.1.11.6]
* xseB (RL0976): putative exodeoxyribonuclease VII small subunit [K03602; EC 3.1.11.6]
* pRL110524: putative exonuclease [K10857; EC 3.1.11.-]
* recJ (RL2099): putative single-stranded-DNA-specific exonuclease [K07462; EC 3.1.-.-]
* ssb (RL2399): putative single-strand binding protein (ssb) [K03111]
* dnaE1 (RL4697): putative DNA polymerase I alpha subunit [K02337; EC 2.7.7.7]
* dnaE3 (RL1723): putative DNA polymerase III alpha subunit [K02337; EC 2.7.7.7]
* dnaN (RL0334): putative DNA polymerase III, beta chain [K02338; EC 2.7.7.7]
* dnaX (RL0134): putative DNA polymerase III [K02343; EC 2.7.7.7]
* RL4734: conserved hypothetical protein [K02340; EC 2.7.7.7]
* holB (RL2475): putative DNA polymerase III, delta' subunit [K02341; EC 2.7.7.7]
* RL3291: putative DNA polymerase/exonuclease [K02342; EC 2.7.7.7]
* RL0005: putative DNA polymerase subunit [K02342; EC 2.7.7.7]
* pRL110533: putative exonuclease/polymerase [K02342; EC 2.7.7.7]
* RL1572: putative DNA polymerase III subunit [K02339; EC 2.7.7.7]
* ligA (RL3293): putative DNA ligase [K01972; EC 6.5.1.2]

Name of this pathway: Mismatch repair - Rhizobium johnstonii
KEGG pathway rle03430
Class: Genetic Information Processing > Replication and repair

DNA mismatch repair (MMR) is a highly conserved biological pathway that plays a key role in maintaining genomic stability. MMR corrects DNA mismatches generated during DNA replication, thereby preventing mutations from becoming permanent in dividing cells. MMR also suppresses homologous recombination and was recently shown to play a role in DNA damage signaling. Defects in MMR are associated with genome-wide instability, predisposition to certain types of cancer including HNPCC, resistance to certain chemotherapeutic agents, and abnormalities in meiosis and sterility in mammalian systems. The Escherichia coli MMR pathway has been extensively studied and is well characterized. In E. coli, the mismatch-activated MutS-MutL-ATP complex licenses MutH to incise the nearest unmethylated GATC sequence. UvrD and an exonuclease generate a gap. This gap is filled by pol III and DNA ligase. The GATC sites are then methylated by Dam. Several human MMR proteins have been identified based on their homology to E. coli MMR proteins. These include human homologs of MutS and MutL. Although E. coli MutS and MutL proteins are homodimers, human MutS and MutL homologs are heterodimers. The role of hemimethylated dGATC sites as a signal for strand discrimination is not conserved from E. coli to human. Human MMR is presumed to be nick-directed in vivo, and is thought to discriminate daughter and template strands using a strand-specific nick.
